(R)-pantothenate biosynthesis in Pandoraea thiooxydans

Class: Cofactor biosynthesis. Proteins placed by automatic annotation (unreviewed entries).

Sub-pathway: (R)-pantoate from 3-methyl-2-oxobutanoate
Step 1 of 2: 3-methyl-2-oxobutanoate hydroxymethyltransferase (EC 2.1.2.11). Genes: panB (ABW99_19425, A0A0G3EVL0)
  (6R)-5,10-methylene-5,6,7,8-tetrahydrofolate + 3-methyl-2-oxobutanoate + H2O = 2-dehydropantoate + (6S)-5,6,7,8-tetrahydrofolate [RHEA:11824]
Step 2 of 2: 2-dehydropantoate 2-reductase (EC 1.1.1.169). Genes: ABW99_06050 (A0A0G3ELI5), ABW99_12930 (A0A0G3EW80), ABW99_12965 (A0A0G3EW83)
  (R)-pantoate + NADP(+) = 2-dehydropantoate + NADPH + H(+) [RHEA:16233]

Sub-pathway: beta-alanine from L-aspartate
Step 1 of 1: aspartate 1-decarboxylase (EC 4.1.1.11). Genes: panD (ABW99_01905, A0A0G3EPB4)
  L-aspartate + H(+) = beta-alanine + CO2 [RHEA:19497]

Sub-pathway: (R)-pantothenate from (R)-pantoate and beta-alanine
Step 1 of 1: pantoate--beta-alanine ligase (AMP-forming) (EC 6.3.2.1). Genes: panC (ABW99_01910, A0A0G3EJF9)
  (R)-pantoate + beta-alanine + ATP = (R)-pantothenate + AMP + diphosphate + H(+) [RHEA:10912]
